AGORA2 Neisseria flavescens NRL30031 H210: Pyrimidine catabolism
Organism: Neisseria flavescens NRL30031 H210
6 reactions and 8 genes.
Reactions are grouped by the subsystem they have in other AGORA2 strains.

1. ATP:2-deoxy-5-hydroxymethylcytidine-5-diphosphate phosphotransferase (2DOHMC5DPT)
   2-Deoxy-5-hydroxymethylcytidine-5-diphosphate + ATP <=> 2-Deoxy-5-hydroxymethylcytidine-5-triphosphate + ADP  (cytoplasm)
   Genes: ndk [WP_003678986.1]

2. Cytidine Deaminase (CYTD), EC 3.5.4.5
   Cytidine + Water + proton => Ammonium + Uridine  (cytoplasm)
   Genes: tadA [WP_003680755.1] or NEIFLAOT_RS05045

3. dCTP aminohydrolase (dUMP-forming) (DCTPAH)
   dCTP + 2 Water => dUMP + Ammonium + Diphosphate  (cytoplasm)
   Genes: tadA [WP_003680755.1]

4. 5-Nucleotidase (dUMP) (NTD1), EC 3.1.3.5, 3.1.3.89
   dUMP + Water => Deoxyuridine + hydrogenphosphate  (cytoplasm)
   Genes: NEIFLAOT_RS06390

5. Deoxycytidine Deaminase (DCYTD), EC 3.5.4.5
   Deoxycytidine + Water + proton => Deoxyuridine + Ammonium  (cytoplasm)
   Genes: tadA [WP_003680755.1] or NEIFLAOT_RS05045

6. DUTP Diphosphatase (DUTPDP), EC 3.6.1.-, 3.6.1.23, 3.6.1.9
   dUTP + Water => dUMP + proton + Diphosphate  (cytoplasm)
   Genes: NEIFLAOT_RS06230 or dut [WP_003680707.1] or NEIFLAOT_RS09370 or FAH67_RS00715 [WP_003682048.1]